Organism: Durio zibethinus
Source: MapMan bin assignment (PLAZA 5.0)

Genes assigned to this bin (5):
Duzib114G0214, Duzib147G0300, Duzib147G0392, Duzib187G1207, Duzib199G0002

MapMan bin: Lipid metabolism > sphingolipid biosynthesis > ketosphinganine reductase (TSC10)
Identifier: 5.4.3
Parent bin: Lipid metabolism > sphingolipid biosynthesis
